Aromatic amino acid biosynthesis in Calditerrivibrio nitroreducens DSM 19672

Genome GCF_000183405.1 (Deferribacterota); 20 of 23 orthologous groups present.

- AroGA, 3-deoxy-D-arabino-heptulosonate 7-phosphate (DAHP) synthase (COG2876; EC 2.5.1.54): CALNI_RS00450 (WP_013450222.1, 339 aa), CALNI_RS06845 (WP_013451477.1, 337 aa)
  D-erythrose 4-phosphate + phosphoenolpyruvate + H2O = 7-phospho-2-dehydro-3-deoxy-D-arabino-heptonate + phosphate
- AroG1, 3-deoxy-D-arabino-heptulosonate 7-phosphate (DAHP) synthase (COG0722; EC 2.5.1.54): CALNI_RS09375 (WP_013451973.1, 346 aa)
  D-erythrose 4-phosphate + phosphoenolpyruvate + H2O = 7-phospho-2-dehydro-3-deoxy-D-arabino-heptonate + phosphate
- AroG2, 3-deoxy-D-arabino-heptulosonate 7-phosphate (DAHP) synthase (COG3200; EC 2.5.1.54): CALNI_RS03575 (WP_013450839.1, 451 aa)
  D-erythrose 4-phosphate + phosphoenolpyruvate + H2O = 7-phospho-2-dehydro-3-deoxy-D-arabino-heptonate + phosphate
- AroB, 3-dehydroquinate synthetase (COG0337; EC 4.2.3.4): CALNI_RS01120 (WP_013450358.1, 355 aa)
  7-phospho-2-dehydro-3-deoxy-D-arabino-heptonate = 3-dehydroquinate + phosphate
- AroQ, 3-dehydroquinate dehydratase (COG0757; EC 4.2.1.10): CALNI_RS01135 (WP_013450361.1, 143 aa)
  3-dehydroquinate = 3-dehydroshikimate + H2O
- AroE, Shikimate 5-dehydrogenase (COG0169; EC 1.1.1.25): CALNI_RS08325 (WP_013451767.1, 263 aa)
  shikimate + NADP(+) = 3-dehydroshikimate + NADPH + H(+)
- AroK, Shikimate kinase (COG0703; EC 2.7.1.71): CALNI_RS01115 (WP_013450357.1, 175 aa)
  shikimate + ATP = 3-phosphoshikimate + ADP + H(+)
- AroA, 5-enolpyruvylshikimate-3-phosphate synthase (COG0128; EC 2.5.1.19): CALNI_RS00460 (WP_013450224.1, 428 aa)
  3-phosphoshikimate + phosphoenolpyruvate = 5-O-(1-carboxyvinyl)-3-phosphoshikimate + phosphate
- AroC, Chorismate synthase (COG0082; EC 4.2.3.5): CALNI_RS06775 (WP_013451463.1, 351 aa)
  5-O-(1-carboxyvinyl)-3-phosphoshikimate = chorismate + phosphate
- PheA, Chorismate mutase (COG1605; EC 5.4.99.5): CALNI_RS00440 (WP_013450220.1, 356 aa)
  chorismate = prephenate
- PheA2, Prephenate dehydratase (COG0077; EC 4.2.1.51): CALNI_RS00440 (WP_013450220.1, 356 aa)
  prephenate + H(+) = 3-phenylpyruvate + CO2 + H2O
- TyrA, Prephenate dehydrogenase (COG0287; EC 1.3.1.12): CALNI_RS00455 (WP_049770111.1, 274 aa)
  prephenate + NAD(+) = 3-(4-hydroxyphenyl)pyruvate + CO2 + NADH
- TrpE, Anthranilate/para-aminobenzoate synthases component I (COG0147): CALNI_RS04885 (WP_013451101.1, 487 aa), CALNI_RS09730 (WP_013452037.1, 322 aa)
- PabA, Anthranilate/para-aminobenzoate synthase component II (glutamine amidotransferase) (COG0512): CALNI_RS04890 (WP_013451102.1, 196 aa)
- TrpD, Anthranilate phosphoribosyltransferase glycosyltransferase domain (COG0547; EC 2.4.2.18): CALNI_RS04895 (WP_013451103.1, 329 aa)
  N-(5-phospho-beta-D-ribosyl)anthranilate + diphosphate = 5-phospho-alpha-D-ribose 1-diphosphate + anthranilate
- TrpF, Phosphoribosylanthranilate isomerase (COG0135; EC 5.3.1.24): CALNI_RS10855 (WP_013451105.1, 175 aa)
  N-(5-phospho-beta-D-ribosyl)anthranilate = 1-(2-carboxyphenylamino)-1-deoxy-D-ribulose 5-phosphate
- TrpC, Indole-3-glycerol phosphate synthase (COG0134; EC 4.1.1.48): CALNI_RS04900 (WP_013451104.1, 253 aa)
  1-(2-carboxyphenylamino)-1-deoxy-D-ribulose 5-phosphate + H(+) = (1S,2R)-1-C-(indol-3-yl)glycerol 3-phosphate + CO2 + H2O
- TrpA, Tryptophan synthase alpha chain (COG0159; EC 4.2.1.20): CALNI_RS04915 (WP_013451107.1, 232 aa)
  (1S,2R)-1-C-(indol-3-yl)glycerol 3-phosphate + L-serine = D-glyceraldehyde 3-phosphate + L-tryptophan + H2O
- TrpB, Tryptophan synthase beta chain (COG0133; EC 4.2.1.20): CALNI_RS04910 (WP_013451106.1, 390 aa)
  (1S,2R)-1-C-(indol-3-yl)glycerol 3-phosphate + L-serine = D-glyceraldehyde 3-phosphate + L-tryptophan + H2O
- TrpB2, Predicted alternative tryptophan synthase beta-subunit (paralog of TrpB) (COG1350; EC 4.2.1.20): CALNI_RS10215 (WP_013452118.1, 452 aa)
  (1S,2R)-1-C-(indol-3-yl)glycerol 3-phosphate + L-serine = D-glyceraldehyde 3-phosphate + L-tryptophan + H2O
Not found in this genome: AroD (COG0710), AroK2 (COG1685), AroH (COG4401)
